A KEGG organism pathway
Organism: Syntrophothermus lipocalidus (Prokaryotes > Bacteria > Clostridia > Syntrophothermus)
Derived from the reference map by orthology, which does not show that the pathway is active here.

Reaction sequence 1:
1. D-Fructose 6-phosphate <=> D-Mannose 6-phosphate. D-Mannose 6-phosphate <=> D-Fructose 6-phosphate (R00772, EC 5.3.1.8). Catalysed by glucose/mannose-6-phosphate isomerase: Slip_1858.
2. D-Mannose 6-phosphate <=> D-Mannose 1-phosphate (R01818, EC 5.4.2.8). Catalysed by phosphomannomutase / phosphoglucomutase: Slip_0765; mannose-1-phosphate guanylyltransferase / phosphomannomutase: Slip_0517.
3. D-Mannose 1-phosphate => GDP-mannose. GTP + D-Mannose 1-phosphate <=> Diphosphate + GDP-mannose (R00885, EC 2.7.7.13). Catalysed by mannose-1-phosphate guanylyltransferase: Slip_0764; mannose-1-phosphate guanylyltransferase / phosphomannomutase: Slip_0517.

Further reactions:
  D-Fructose 6-phosphate => D-Fructose 1,6-bisphosphate. ATP + D-Fructose 6-phosphate <=> ADP + D-Fructose 1,6-bisphosphate (R00756, EC 2.7.1.11). Catalysed by 6-phosphofructokinase 1: Slip_1702; ATP-dependent phosphofructokinase / diphosphate-dependent phosphofructokinase: Slip_1114.
  D-Fructose 1,6-bisphosphate => D-Fructose 6-phosphate. D-Fructose 1,6-bisphosphate + H2O <=> D-Fructose 6-phosphate + Orthophosphate (R00762, EC 3.1.3.11). Catalysed by fructose-1,6-bisphosphatase II: Slip_2308.
  D-Fructose 6-phosphate <=> D-Fructose 1,6-bisphosphate. Diphosphate + D-Fructose 6-phosphate <=> Orthophosphate + D-Fructose 1,6-bisphosphate (R00764, EC 2.7.1.90). Catalysed by ATP-dependent phosphofructokinase / diphosphate-dependent phosphofructokinase: Slip_1114.
  D-Fructose 1,6-bisphosphate <=> D-Glyceraldehyde 3-phosphate. D-Fructose 1,6-bisphosphate <=> Glycerone phosphate + D-Glyceraldehyde 3-phosphate (R01068, EC 4.1.2.13). Catalysed by fructose-bisphosphate aldolase, class II: Slip_2310.
  D-Glyceraldehyde 3-phosphate <=> Glycerone phosphate (R01015, EC 5.3.1.1). Catalysed by triosephosphate isomerase (TIM): Slip_1850.
  D-Fructose 1-phosphate <=> Glycerone phosphate + D-Glyceraldehyde (R02568, EC 4.1.2.13). Catalysed by fructose-bisphosphate aldolase, class II: Slip_2310.
  D-Sorbitol <=> D-Fructose. D-Sorbitol + NAD+ <=> D-Fructose + NADH + H+ (R00875, EC 1.1.1.14). Catalysed by L-iditol 2-dehydrogenase: Slip_0783.
  L-Fuculose 1-phosphate => (S)-Lactaldehyde + Glycerone phosphate. L-Fuculose 1-phosphate <=> Glycerone phosphate + (S)-Lactaldehyde (R02262, EC 4.1.2.17). Catalysed by L-fuculose-phosphate aldolase: Slip_1282.
  D-Allose 6-phosphate <=> D-Allulose 6-phosphate (R09030, EC 5.3.1.6). Catalysed by ribose 5-phosphate isomerase B: Slip_2294.

The pathway described above: Fructose and mannose metabolism - Syntrophothermus lipocalidus
KEGG pathway slp00051
Class: Metabolism > Carbohydrate metabolism

Modules complete in this genome:
  GDP-Man biosynthesis, Fru-6P => GDP-Man (M01000)
